L-rhamnose degradation II in Penicillium freii
Subsystem of Pfreii (Penicillium-GEMs), a genome-scale metabolic model of Penicillium freii. It holds 4 reactions and 5 genes.
The model file names no subsystems; reactions are grouped by the subsystem or pathway that their identifiers have in BiGG, VMH, KEGG or MetaCyc, so a group may be only a fragment of its pathway.

- L-rhamnofuranose + NAD+ → NADH + L-rhamnono-1,4-lactone + H+ (PROTON_CCO-CYTOSOL). no name ENZRXN-18728, encoded by KUM62154.1.
- L-rhamnono-1,4-lactone + H2O → H+ (PROTON_CCO-CYTOSOL) + L-rhamnonate. no name ENZRXN-18747, encoded by KUM62153.1.
- L-rhamnonate → 2-dehydro-3-deoxy-L-rhamnonate + H2O. no name ENZRXN-18748, encoded by KUM62152.1.
- 2-dehydro-3-deoxy-L-rhamnonate ⇌ (S)-lactaldehyde + pyruvate. no name ENZRXN-18752, encoded by KUM64619.1 or KUM64744.1.

Genes: KUM62153.1, KUM62152.1, KUM64619.1, KUM64744.1, KUM62154.1